ADP-L-glycero-beta-D-manno-heptose biosynthesis in Providencia heimbachae ATCC 35613

Class: Nucleotide-sugar biosynthesis. Proteins placed by automatic annotation (unreviewed entries).

Sub-pathway: ADP-L-glycero-beta-D-manno-heptose from D-glycero-beta-D-manno-heptose 7-phosphate
Step 1 of 4: D-glycero-beta-D-manno-heptose-7-phosphate kinase (EC 2.7.1.167); D-glycero-beta-D-manno-heptose 1-phosphate adenylyltransferase (EC 2.7.7.70). Genes: hldE (M998_1321, A0A1B7JY93)
  D-glycero-beta-D-manno-heptose 7-phosphate + ATP = D-glycero-beta-D-manno-heptose 1,7-bisphosphate + ADP + H(+) [RHEA:27473]
  D-glycero-beta-D-manno-heptose 1-phosphate + ATP + H(+) = ADP-D-glycero-beta-D-manno-heptose + diphosphate [RHEA:27465]
Step 4 of 4: ADP-glyceromanno-heptose 6-epimerase (EC 5.1.3.20). Genes: hldD (M998_2058, A0A1B7JU60)
  ADP-D-glycero-beta-D-manno-heptose = ADP-L-glycero-beta-D-manno-heptose [RHEA:17577]
